CTP biosynthesis via salvage pathway in Cyprinodon variegatus

Class: Pyrimidine metabolism. Proteins placed by automatic annotation (unreviewed entries).

Sub-pathway: CTP from cytidine
Step 1 of 3: uridine/cytidine kinase (EC 2.7.1.48). Genes: ENSCVAG00000017870.1 (A0A3Q2GMW6)
  uridine + ATP = UMP + ADP + H(+) [RHEA:16825]
  cytidine + ATP = CMP + ADP + H(+) [RHEA:24674]
Step 1 of 3: uridine/cytidine kinase (EC 2.7.1.48). Genes: ENSCVAG00000005121.1 (A0A3Q2CFM3), ENSCVAG00000015470.1 (A0A3Q2D384), ENSCVAG00000017870.1 (A0A3Q2D8S6), ENSCVAG00000014621.1 (A0A3Q2E6C6), ENSCVAG00000013377.1 (A0A3Q2E6W9)
  cytidine + ATP = CMP + ADP + H(+) [RHEA:24674]
  uridine + ATP = UMP + ADP + H(+) [RHEA:16825]
